Glutamate metabolism in Vibrio metschnikovii CIP 69 14
Subsystem of EMBL GEMs Vibrio metschnikovii CIP 69 14, a genome-scale metabolic model of Vibrio metschnikovii CIP 69 14. It holds 6 reactions and 8 genes.
The model file names no subsystems; reactions are grouped by the subsystem or pathway that their identifiers have in BiGG, VMH, KEGG or MetaCyc, so a group may be only a fragment of its pathway.

1. Glutaminase, EC 6.3.5.5
   L-Glutamine + H2O => L-Glutamate + Ammonium  (periplasm)
   Genes: ansA

2. Glutamine synthetase, EC 6.3.1.2
   ATP + L-Glutamate + Ammonium => ADP + L-Glutamine + H+ + Phosphate  (cytosol)
   Genes: glnA

3. Glutaminase, EC 6.3.5.5
   L-Glutamine + H2O => L-Glutamate + Ammonium  (cytosol)
   Genes: pabB or glsB

4. Glutamate dehydrogenase  NAD, EC 1.4.1.4
   L-Glutamate + H2O + NAD+ => 2-Oxoglutarate + H+ + NADH + Ammonium  (cytosol)
   Genes: DYH36_RS06070

5. Glutamate dehydrogenase (NADP), EC 1.4.1.4
   L-Glutamate + H2O + NADP+ <=> 2-Oxoglutarate + H+ + NADPH + Ammonium  (cytosol)
   Genes: gdhA

6. Glutamate synthase (NADPH), EC 1.4.1.13
   2-Oxoglutarate + L-Glutamine + H+ + NADPH => 2 L-Glutamate + NADP+  (cytosol)
   Genes: gltB and DYH36_RS02560